Gorai.005G065300 targets
Gossypium raimondii, PlantRegMap

Method: promoter scan with the factor's binding motif, no further support

Genes with the motif in their promoter (1296):
Gorai.001G002500, Gorai.001G006100, Gorai.001G018500, Gorai.001G021500, Gorai.001G021600, Gorai.001G023600, Gorai.001G028700, Gorai.001G029700, Gorai.001G036000, Gorai.001G037800, Gorai.001G039200, Gorai.001G040900, Gorai.001G044400, Gorai.001G046000, Gorai.001G048700, Gorai.001G049100, Gorai.001G050500, Gorai.001G051800, Gorai.001G053900, Gorai.001G057100, Gorai.001G057300, Gorai.001G057600, Gorai.001G058900, Gorai.001G059200, Gorai.001G059600,
Gorai.001G066500, Gorai.001G076500, Gorai.001G078500, Gorai.001G079200, Gorai.001G082200, Gorai.001G085200, Gorai.001G086500, Gorai.001G086800, Gorai.001G096700, Gorai.001G102400, Gorai.001G102700, Gorai.001G105800, Gorai.001G106100, Gorai.001G110600, Gorai.001G115900, Gorai.001G116000, Gorai.001G120700, Gorai.001G122500, Gorai.001G131500, Gorai.001G132200, Gorai.001G135500, Gorai.001G137000, Gorai.001G138800, Gorai.001G139900, Gorai.001G145500,
Gorai.001G147200, Gorai.001G151000, Gorai.001G151700, Gorai.001G158300, Gorai.001G158400, Gorai.001G160800, Gorai.001G161900, Gorai.001G168200, Gorai.001G174600, Gorai.001G175500, Gorai.001G176900, Gorai.001G178800, Gorai.001G182900, Gorai.001G184400, Gorai.001G186400, Gorai.001G189700, Gorai.001G191800, Gorai.001G194500, Gorai.001G196900, Gorai.001G198600, Gorai.001G204400, Gorai.001G210900, Gorai.001G216200, Gorai.001G218100, Gorai.001G219500,
Gorai.001G221400, Gorai.001G223600, Gorai.001G225400, Gorai.001G225700, Gorai.001G226100, Gorai.001G233200, Gorai.001G242600, Gorai.001G242800, Gorai.001G256900, Gorai.001G258200, Gorai.001G258800, Gorai.001G260100, Gorai.001G260800, Gorai.001G267600, Gorai.001G268700, Gorai.001G269800, Gorai.002G001400, Gorai.002G003000, Gorai.002G006100, Gorai.002G006600, Gorai.002G008600, Gorai.002G010300, Gorai.002G018300, Gorai.002G018800, Gorai.002G019700,
Gorai.002G022600, Gorai.002G026200, Gorai.002G036300, Gorai.002G045300, Gorai.002G053400, Gorai.002G053600, Gorai.002G053900, Gorai.002G056100, Gorai.002G067700, Gorai.002G068100, Gorai.002G073200, Gorai.002G075000, Gorai.002G081700, Gorai.002G083900, Gorai.002G086600, Gorai.002G087800, Gorai.002G089900, Gorai.002G090000, Gorai.002G091800, Gorai.002G092900, Gorai.002G095900, Gorai.002G098300, Gorai.002G103400, Gorai.002G104100, Gorai.002G106900,
Gorai.002G107600, Gorai.002G108800, Gorai.002G111800, Gorai.002G112000, Gorai.002G123800, Gorai.002G135000, Gorai.002G139100, Gorai.002G144400, Gorai.002G145700, Gorai.002G151100, Gorai.002G151900, Gorai.002G156400, Gorai.002G157100, Gorai.002G160400, Gorai.002G168300, Gorai.002G173900, Gorai.002G176700, Gorai.002G176800, Gorai.002G184100, Gorai.002G185400, Gorai.002G187100, Gorai.002G188200, Gorai.002G190600, Gorai.002G205000, Gorai.002G207300,
Gorai.002G207600, Gorai.002G214100, Gorai.002G214500, Gorai.002G227800, Gorai.002G233000, Gorai.002G234900, Gorai.002G241700, Gorai.002G243000, Gorai.002G245800, Gorai.002G250600, Gorai.002G250900, Gorai.002G251900, Gorai.002G252600, Gorai.002G256600, Gorai.002G258100, Gorai.002G262900, Gorai.002G263400, Gorai.002G263700, Gorai.002G267600, Gorai.003G004300, Gorai.003G005300, Gorai.003G006200, Gorai.003G006700, Gorai.003G011000, Gorai.003G014100,
Gorai.003G015600, Gorai.003G015700, Gorai.003G019100, Gorai.003G020000, Gorai.003G020100, Gorai.003G025300, Gorai.003G025500, Gorai.003G031200, Gorai.003G043300, Gorai.003G044100, Gorai.003G044400, Gorai.003G054400, Gorai.003G056500, Gorai.003G058200, Gorai.003G061100, Gorai.003G061300, Gorai.003G061400, Gorai.003G067000, Gorai.003G070400, Gorai.003G072300, Gorai.003G073600, Gorai.003G075100, Gorai.003G080100, Gorai.003G083200, Gorai.003G090900,
Gorai.003G093100, Gorai.003G103500, Gorai.003G104200, Gorai.003G126700, Gorai.003G130900, Gorai.003G131700, Gorai.003G135600, Gorai.003G139400, Gorai.003G141000, Gorai.003G145000, Gorai.003G147300, Gorai.003G151900, Gorai.003G153300, Gorai.003G158500, Gorai.003G158600, Gorai.003G160400, Gorai.003G162300, Gorai.003G165600, Gorai.003G165700, Gorai.003G168200, Gorai.003G170600, Gorai.003G172500, Gorai.003G181200, Gorai.003G182500, Gorai.003G185700,
Gorai.004G005200, Gorai.004G007200, Gorai.004G007800, Gorai.004G014800, Gorai.004G015400, Gorai.004G016100, Gorai.004G026700, Gorai.004G034900, Gorai.004G037300, Gorai.004G045800, Gorai.004G046800, Gorai.004G052400, Gorai.004G055000, Gorai.004G056100, Gorai.004G056800, Gorai.004G058000, Gorai.004G068800, Gorai.004G069200, Gorai.004G070200, Gorai.004G074900, Gorai.004G075000, Gorai.004G076000, Gorai.004G080800, Gorai.004G081500, Gorai.004G083000,
Gorai.004G083700, Gorai.004G084000, Gorai.004G095600, Gorai.004G101700, Gorai.004G102200, Gorai.004G109700, Gorai.004G110400, Gorai.004G112000, Gorai.004G113900, Gorai.004G115800, Gorai.004G116300, Gorai.004G117300, Gorai.004G119600, Gorai.004G123000, Gorai.004G123100, Gorai.004G129400, Gorai.004G129900, Gorai.004G130300, Gorai.004G131700, Gorai.004G136800, Gorai.004G145800, Gorai.004G146400, Gorai.004G146500, Gorai.004G147700, Gorai.004G149700,
Gorai.004G156100, Gorai.004G160700, Gorai.004G165300, Gorai.004G172700, Gorai.004G178400, Gorai.004G181500, Gorai.004G187000, Gorai.004G189400, Gorai.004G189500, Gorai.004G190800, Gorai.004G197900, Gorai.004G198800, Gorai.004G203100, Gorai.004G204400, Gorai.004G206900, Gorai.004G208000, Gorai.004G212900, Gorai.004G213100, Gorai.004G216800, Gorai.004G217600, Gorai.004G219900, Gorai.004G220600, Gorai.004G225700, Gorai.004G227000, Gorai.004G228000,
Gorai.004G229800, Gorai.004G233300, Gorai.004G233900, Gorai.004G238900, Gorai.004G241200, Gorai.004G241700, Gorai.004G245600, Gorai.004G246900, Gorai.004G250500, Gorai.004G251500, Gorai.004G251700, Gorai.004G253100, Gorai.004G268700, Gorai.004G280200, Gorai.005G001500, Gorai.005G003000, Gorai.005G005000, Gorai.005G005200, Gorai.005G005900, Gorai.005G012200, Gorai.005G017700, Gorai.005G018900, Gorai.005G019800, Gorai.005G020400, Gorai.005G022300,
Gorai.005G023400, Gorai.005G026400, Gorai.005G031600, Gorai.005G031700, Gorai.005G031900, Gorai.005G032000, Gorai.005G032800, Gorai.005G034600, Gorai.005G044700, Gorai.005G046500, Gorai.005G048800, Gorai.005G049800, Gorai.005G050000, Gorai.005G055000, Gorai.005G055800, Gorai.005G059500, Gorai.005G063500, Gorai.005G064600, Gorai.005G065200, Gorai.005G072600, Gorai.005G075700, Gorai.005G082600, Gorai.005G083100, Gorai.005G083200, Gorai.005G083800,
Gorai.005G087100, Gorai.005G094300, Gorai.005G095300, Gorai.005G096600, Gorai.005G096700, Gorai.005G099100, Gorai.005G099300, Gorai.005G103100, Gorai.005G111100, Gorai.005G116800, Gorai.005G118900, Gorai.005G122500, Gorai.005G128300, Gorai.005G132300, Gorai.005G135700, Gorai.005G139900, Gorai.005G142800, Gorai.005G147700, Gorai.005G148200, Gorai.005G150100, Gorai.005G156300, Gorai.005G160700, Gorai.005G161700, Gorai.005G166000, Gorai.005G166400,
Gorai.005G169500, Gorai.005G183400, Gorai.005G184400, Gorai.005G189300, Gorai.005G190100, Gorai.005G190200, Gorai.005G190400, Gorai.005G193700, Gorai.005G195600, Gorai.005G198300, Gorai.005G199400, Gorai.005G200000, Gorai.005G200700, Gorai.005G201800, Gorai.005G209200, Gorai.005G210300, Gorai.005G214100, Gorai.005G223000, Gorai.005G224000, Gorai.005G225100, Gorai.005G225300, Gorai.005G227600, Gorai.005G229900, Gorai.005G230300, Gorai.005G236700,
Gorai.005G238700, Gorai.005G240100, Gorai.005G243000, Gorai.005G246200, Gorai.005G248600, Gorai.005G251200, Gorai.005G260500, Gorai.005G262700, Gorai.005G263800, Gorai.005G266500, Gorai.006G002600, Gorai.006G008000, Gorai.006G008200, Gorai.006G010500, Gorai.006G010800, Gorai.006G013900, Gorai.006G015400, Gorai.006G015700, Gorai.006G017700, Gorai.006G021800, Gorai.006G024000, Gorai.006G024100, Gorai.006G024400, Gorai.006G024900, Gorai.006G029200,
Gorai.006G030200, Gorai.006G051500, Gorai.006G051700, Gorai.006G052700, Gorai.006G054700, Gorai.006G055000, Gorai.006G060500, Gorai.006G061100, Gorai.006G061300, Gorai.006G064300, Gorai.006G073700, Gorai.006G074200, Gorai.006G076400, Gorai.006G077600, Gorai.006G078300, Gorai.006G078800, Gorai.006G082500, Gorai.006G082900, Gorai.006G083600, Gorai.006G085400, Gorai.006G085900, Gorai.006G092800, Gorai.006G094700, Gorai.006G096600, Gorai.006G097000,
Gorai.006G103500, Gorai.006G109500, Gorai.006G112000, Gorai.006G112800, Gorai.006G113900, Gorai.006G115300, Gorai.006G117300, Gorai.006G120500, Gorai.006G127100, Gorai.006G129100, Gorai.006G129400, Gorai.006G129800, Gorai.006G130800, Gorai.006G134500, Gorai.006G136000, Gorai.006G139800, Gorai.006G142700, Gorai.006G143600, Gorai.006G143700, Gorai.006G147300, Gorai.006G151000, Gorai.006G152800, Gorai.006G156000, Gorai.006G157700, Gorai.006G161200,
Gorai.006G165500, Gorai.006G167000, Gorai.006G167600, Gorai.006G171100, Gorai.006G171300, Gorai.006G171700, Gorai.006G173800, Gorai.006G181700, Gorai.006G182000, Gorai.006G183700, Gorai.006G184400, Gorai.006G188100, Gorai.006G189800, Gorai.006G190700, Gorai.006G192500, Gorai.006G196700, Gorai.006G199700, Gorai.006G205400, Gorai.006G211500, Gorai.006G213500, Gorai.006G216300, Gorai.006G219300, Gorai.006G221700, Gorai.006G222400, Gorai.006G224800,
Gorai.006G229200, Gorai.006G229300, Gorai.006G231900, Gorai.006G233400, Gorai.006G233500, Gorai.006G237400, Gorai.006G245400, Gorai.006G247400, Gorai.006G247600, Gorai.006G248900, Gorai.006G249600, Gorai.006G252000, Gorai.006G255800, Gorai.006G262000, Gorai.006G262600, Gorai.006G265800, Gorai.006G265900, Gorai.006G267000, Gorai.006G267900, Gorai.007G001400, Gorai.007G004900, Gorai.007G009400, Gorai.007G018000, Gorai.007G019100, Gorai.007G020500,
Gorai.007G023000, Gorai.007G027400, Gorai.007G027800, Gorai.007G033100, Gorai.007G039000, Gorai.007G045700, Gorai.007G048200, Gorai.007G053800, Gorai.007G058800, Gorai.007G059100, Gorai.007G061700, Gorai.007G061800, Gorai.007G068500, Gorai.007G069200, Gorai.007G072700, Gorai.007G077200, Gorai.007G080500, Gorai.007G083400, Gorai.007G093300, Gorai.007G095100, Gorai.007G097800, Gorai.007G098300, Gorai.007G101400, Gorai.007G109500, Gorai.007G110100,
Gorai.007G113700, Gorai.007G118000, Gorai.007G120900, Gorai.007G121800, Gorai.007G130100, Gorai.007G131800, Gorai.007G132600, Gorai.007G140900, Gorai.007G144200, Gorai.007G144800, Gorai.007G145500, Gorai.007G152700, Gorai.007G152800, Gorai.007G164200, Gorai.007G166300, Gorai.007G171900, Gorai.007G172600, Gorai.007G172800, Gorai.007G174400, Gorai.007G175200, Gorai.007G175400, Gorai.007G176900, Gorai.007G180600, Gorai.007G182700, Gorai.007G183700,
Gorai.007G187500, Gorai.007G188500, Gorai.007G188700, Gorai.007G189500, Gorai.007G193800, Gorai.007G195500, Gorai.007G196100, Gorai.007G202700, Gorai.007G211800, Gorai.007G213100, Gorai.007G213700, Gorai.007G214300, Gorai.007G215100, Gorai.007G216400, Gorai.007G220400, Gorai.007G220500, Gorai.007G220900, Gorai.007G223500, Gorai.007G223700, Gorai.007G224100, Gorai.007G228300, Gorai.007G230300, Gorai.007G235900, Gorai.007G240900, Gorai.007G241100,
Gorai.007G242200, Gorai.007G249600, Gorai.007G251100, Gorai.007G254300, Gorai.007G260000, Gorai.007G263600, Gorai.007G265100, Gorai.007G266700, Gorai.007G267800, Gorai.007G268400, Gorai.007G272100, Gorai.007G272200, Gorai.007G272900, Gorai.007G278300, Gorai.007G280800, Gorai.007G280900, Gorai.007G284900, Gorai.007G285700, Gorai.007G294400, Gorai.007G294500, Gorai.007G295900, Gorai.007G298200, Gorai.007G298300, Gorai.007G302000, Gorai.007G303200,
Gorai.007G312400, Gorai.007G312700, Gorai.007G321400, Gorai.007G322600, Gorai.007G323400, Gorai.007G325700, Gorai.007G340900, Gorai.007G346900, Gorai.007G348600, Gorai.007G349700, Gorai.007G352800, Gorai.007G355300, Gorai.007G357500, Gorai.007G357600, Gorai.007G359600, Gorai.007G363100, Gorai.007G371800, Gorai.007G377000, Gorai.008G001400, Gorai.008G004100, Gorai.008G005500, Gorai.008G006800, Gorai.008G010000, Gorai.008G013600, Gorai.008G018500,
Gorai.008G018700, Gorai.008G022100, Gorai.008G025500, Gorai.008G033100, Gorai.008G034600, Gorai.008G037300, Gorai.008G037400, Gorai.008G041400, Gorai.008G045400, Gorai.008G047300, Gorai.008G047400, Gorai.008G049900, Gorai.008G053200, Gorai.008G057000, Gorai.008G059100, Gorai.008G062500, Gorai.008G070000, Gorai.008G074800, Gorai.008G079100, Gorai.008G080900, Gorai.008G081300, Gorai.008G082400, Gorai.008G086400, Gorai.008G087400, Gorai.008G092200,
Gorai.008G093300, Gorai.008G094800, Gorai.008G096700, Gorai.008G098200, Gorai.008G102000, Gorai.008G102900, Gorai.008G105800, Gorai.008G107500, Gorai.008G108100, Gorai.008G112600, Gorai.008G116800, Gorai.008G124200, Gorai.008G125000, Gorai.008G126900, Gorai.008G133800, Gorai.008G134000, Gorai.008G134400, Gorai.008G135400, Gorai.008G136700, Gorai.008G142000, Gorai.008G144100, Gorai.008G145300, Gorai.008G148700, Gorai.008G151400, Gorai.008G153300,
Gorai.008G155800, Gorai.008G156300, Gorai.008G156900, Gorai.008G164600, Gorai.008G169000, Gorai.008G169400, Gorai.008G172200, Gorai.008G172600, Gorai.008G173400, Gorai.008G175400, Gorai.008G183800, Gorai.008G184900, Gorai.008G187400, Gorai.008G191200, Gorai.008G191800, Gorai.008G193400, Gorai.008G195200, Gorai.008G197500, Gorai.008G197700, Gorai.008G200600, Gorai.008G203100, Gorai.008G206100, Gorai.008G206300, Gorai.008G211600, Gorai.008G211900,
Gorai.008G212600, Gorai.008G214600, Gorai.008G215800, Gorai.008G217500, Gorai.008G218100, Gorai.008G222500, Gorai.008G223200, Gorai.008G234500, Gorai.008G239500, Gorai.008G239900, Gorai.008G241600, Gorai.008G244000, Gorai.008G250800, Gorai.008G252000, Gorai.008G256500, Gorai.008G257000, Gorai.008G257100, Gorai.008G258900, Gorai.008G259000, Gorai.008G260100, Gorai.008G262100, Gorai.008G262900, Gorai.008G266500, Gorai.008G273900, Gorai.008G274400,
Gorai.008G276100, Gorai.008G279700, Gorai.008G280200, Gorai.008G281300, Gorai.008G285700, Gorai.008G286200, Gorai.008G287700, Gorai.008G290800, Gorai.008G291600, Gorai.008G292800, Gorai.008G294300, Gorai.008G296500, Gorai.008G298200, Gorai.009G003200, Gorai.009G004500, Gorai.009G005500, Gorai.009G010700, Gorai.009G012300, Gorai.009G012500, Gorai.009G015900, Gorai.009G018900, Gorai.009G021800, Gorai.009G025500, Gorai.009G030500, Gorai.009G030900,
Gorai.009G034800, Gorai.009G038600, Gorai.009G041400, Gorai.009G046800, Gorai.009G054700, Gorai.009G064200, Gorai.009G066500, Gorai.009G067100, Gorai.009G068700, Gorai.009G071900, Gorai.009G072000, Gorai.009G074400, Gorai.009G075200, Gorai.009G077900, Gorai.009G089400, Gorai.009G090300, Gorai.009G093900, Gorai.009G094200, Gorai.009G095100, Gorai.009G095200, Gorai.009G098300, Gorai.009G102900, Gorai.009G106700, Gorai.009G107100, Gorai.009G108100,
Gorai.009G111500, Gorai.009G115700, Gorai.009G121000, Gorai.009G123700, Gorai.009G126300, Gorai.009G131300, Gorai.009G140200, Gorai.009G140300, Gorai.009G141900, Gorai.009G144500, Gorai.009G150200, Gorai.009G150800, Gorai.009G151700, Gorai.009G157400, Gorai.009G162300, Gorai.009G165000, Gorai.009G166400, Gorai.009G167000, Gorai.009G174600, Gorai.009G175100, Gorai.009G180600, Gorai.009G183000, Gorai.009G184500, Gorai.009G186000, Gorai.009G197000,
Gorai.009G199900, Gorai.009G202800, Gorai.009G206900, Gorai.009G209500, Gorai.009G210000, Gorai.009G212900, Gorai.009G216100, Gorai.009G223600, Gorai.009G225400, Gorai.009G229900, Gorai.009G230300, Gorai.009G233500, Gorai.009G234600, Gorai.009G234800, Gorai.009G239200, Gorai.009G240100, Gorai.009G245100, Gorai.009G248500, Gorai.009G263000, Gorai.009G263500, Gorai.009G265400, Gorai.009G268700, Gorai.009G268800, Gorai.009G269400, Gorai.009G275100,
Gorai.009G275900, Gorai.009G278100, Gorai.009G280000, Gorai.009G281100, Gorai.009G286500, Gorai.009G288700, Gorai.009G289000, Gorai.009G293600, Gorai.009G294100, Gorai.009G294500, Gorai.009G306200, Gorai.009G310700, Gorai.009G311300, Gorai.009G312200, Gorai.009G312800, Gorai.009G313200, Gorai.009G316400, Gorai.009G321100, Gorai.009G323200, Gorai.009G324400, Gorai.009G325500, Gorai.009G326100, Gorai.009G332900, Gorai.009G333400, Gorai.009G333500,
Gorai.009G339600, Gorai.009G342900, Gorai.009G345500, Gorai.009G346300, Gorai.009G350800, Gorai.009G361700, Gorai.009G365900, Gorai.009G367900, Gorai.009G374500, Gorai.009G374700, Gorai.009G374800, Gorai.009G375200, Gorai.009G376400, Gorai.009G377100, Gorai.009G378200, Gorai.009G378300, Gorai.009G378900, Gorai.009G383300, Gorai.009G385700, Gorai.009G391800, Gorai.009G394800, Gorai.009G394900, Gorai.009G395100, Gorai.009G396000, Gorai.009G401200,
Gorai.009G404900, Gorai.009G406900, Gorai.009G416500, Gorai.009G418700, Gorai.009G420400, Gorai.009G422900, Gorai.009G423200, Gorai.009G426600, Gorai.009G432000, Gorai.009G433600, Gorai.009G435500, Gorai.009G435800, Gorai.009G437100, Gorai.009G441900, Gorai.009G444900, Gorai.009G447900, Gorai.009G448400, Gorai.009G448800, Gorai.009G450400, Gorai.009G451300, Gorai.009G452500, Gorai.010G004000, Gorai.010G006700, Gorai.010G008600, Gorai.010G013900,
Gorai.010G015000, Gorai.010G016100, Gorai.010G020000, Gorai.010G021500, Gorai.010G022700, Gorai.010G023000, Gorai.010G025100, Gorai.010G025900, Gorai.010G026200, Gorai.010G036900, Gorai.010G041200, Gorai.010G042900, Gorai.010G048600, Gorai.010G061200, Gorai.010G063400, Gorai.010G064800, Gorai.010G065600, Gorai.010G068400, Gorai.010G069800, Gorai.010G070600, Gorai.010G075400, Gorai.010G077500, Gorai.010G078400, Gorai.010G083400, Gorai.010G085500,
Gorai.010G085800, Gorai.010G085900, Gorai.010G087600, Gorai.010G088200, Gorai.010G088800, Gorai.010G094500, Gorai.010G095800, Gorai.010G098300, Gorai.010G101900, Gorai.010G103700, Gorai.010G104000, Gorai.010G106700, Gorai.010G109600, Gorai.010G112800, Gorai.010G116300, Gorai.010G123300, Gorai.010G123800, Gorai.010G123900, Gorai.010G126600, Gorai.010G137200, Gorai.010G137800, Gorai.010G141900, Gorai.010G143400, Gorai.010G144500, Gorai.010G148000,
Gorai.010G148100, Gorai.010G155000, Gorai.010G158100, Gorai.010G159000, Gorai.010G169600, Gorai.010G171700, Gorai.010G180900, Gorai.010G181400, Gorai.010G185000, Gorai.010G185900, Gorai.010G192400, Gorai.010G205900, Gorai.010G208400, Gorai.010G209100, Gorai.010G219100, Gorai.010G219400, Gorai.010G222700, Gorai.010G223400, Gorai.010G224200, Gorai.010G226600, Gorai.010G226700, Gorai.010G235300, Gorai.010G237600, Gorai.010G240100, Gorai.010G241500,
Gorai.010G244800, Gorai.010G248300, Gorai.010G250700, Gorai.010G251600, Gorai.010G251700, Gorai.010G251800, Gorai.010G251900, Gorai.010G252600, Gorai.010G254100, Gorai.011G001200, Gorai.011G001500, Gorai.011G001900, Gorai.011G009400, Gorai.011G012800, Gorai.011G013300, Gorai.011G014000, Gorai.011G017100, Gorai.011G018300, Gorai.011G020100, Gorai.011G021800, Gorai.011G023600, Gorai.011G024700, Gorai.011G025600, Gorai.011G030300, Gorai.011G036200,
Gorai.011G039700, Gorai.011G040000, Gorai.011G041600, Gorai.011G045400, Gorai.011G046300, Gorai.011G047000, Gorai.011G047500, Gorai.011G047600, Gorai.011G050400, Gorai.011G050600, Gorai.011G051500, Gorai.011G054100, Gorai.011G055700, Gorai.011G057000, Gorai.011G070300, Gorai.011G070400, Gorai.011G072300, Gorai.011G075500, Gorai.011G076200, Gorai.011G080100, Gorai.011G081800, Gorai.011G082500, Gorai.011G082700, Gorai.011G085400, Gorai.011G095300,
Gorai.011G101500, Gorai.011G101600, Gorai.011G101800, Gorai.011G102500, Gorai.011G106900, Gorai.011G109300, Gorai.011G122900, Gorai.011G126600, Gorai.011G126700, Gorai.011G129100, Gorai.011G130000, Gorai.011G134100, Gorai.011G142500, Gorai.011G142700, Gorai.011G146900, Gorai.011G148600, Gorai.011G151200, Gorai.011G151500, Gorai.011G155700, Gorai.011G156500, Gorai.011G158800, Gorai.011G163000, Gorai.011G163100, Gorai.011G163900, Gorai.011G164200,
Gorai.011G172000, Gorai.011G173200, Gorai.011G175800, Gorai.011G178200, Gorai.011G185400, Gorai.011G186000, Gorai.011G189800, Gorai.011G191400, Gorai.011G191500, Gorai.011G192400, Gorai.011G192700, Gorai.011G199900, Gorai.011G209000, Gorai.011G210200, Gorai.011G216400, Gorai.011G220900, Gorai.011G221200, Gorai.011G221300, Gorai.011G221800, Gorai.011G223400, Gorai.011G228800, Gorai.011G231000, Gorai.011G234800, Gorai.011G236100, Gorai.011G245000,
Gorai.011G246700, Gorai.011G250100, Gorai.011G251200, Gorai.011G251900, Gorai.011G254500, Gorai.011G266200, Gorai.011G268100, Gorai.011G273500, Gorai.011G274200, Gorai.011G276000, Gorai.011G276400, Gorai.011G277600, Gorai.011G280800, Gorai.011G286200, Gorai.011G286300, Gorai.011G287000, Gorai.011G287100, Gorai.011G287400, Gorai.011G287800, Gorai.011G294800, Gorai.011G296100, Gorai.012G000300, Gorai.012G000500, Gorai.012G001600, Gorai.012G006200,
Gorai.012G013800, Gorai.012G015600, Gorai.012G015800, Gorai.012G017200, Gorai.012G019500, Gorai.012G020200, Gorai.012G023100, Gorai.012G023800, Gorai.012G024500, Gorai.012G025900, Gorai.012G028700, Gorai.012G040700, Gorai.012G041500, Gorai.012G043800, Gorai.012G045100, Gorai.012G046400, Gorai.012G047500, Gorai.012G049500, Gorai.012G054900, Gorai.012G055300, Gorai.012G058900, Gorai.012G059200, Gorai.012G059700, Gorai.012G061000, Gorai.012G062100,
Gorai.012G066100, Gorai.012G067100, Gorai.012G078000, Gorai.012G078200, Gorai.012G079400, Gorai.012G079700, Gorai.012G080700, Gorai.012G084800, Gorai.012G092400, Gorai.012G095100, Gorai.012G097000, Gorai.012G098400, Gorai.012G102800, Gorai.012G106100, Gorai.012G107400, Gorai.012G111300, Gorai.012G114900, Gorai.012G115200, Gorai.012G121300, Gorai.012G122500, Gorai.012G125900, Gorai.012G128600, Gorai.012G135200, Gorai.012G139900, Gorai.012G145700,
Gorai.012G146000, Gorai.012G156300, Gorai.012G160100, Gorai.012G160200, Gorai.012G161700, Gorai.012G165300, Gorai.012G166200, Gorai.012G168200, Gorai.012G187000, Gorai.012G187100, Gorai.013G006300, Gorai.013G006700, Gorai.013G007400, Gorai.013G007500, Gorai.013G012200, Gorai.013G013900, Gorai.013G015000, Gorai.013G015300, Gorai.013G020800, Gorai.013G024200, Gorai.013G031800, Gorai.013G034800, Gorai.013G040700, Gorai.013G047000, Gorai.013G049000,
Gorai.013G050000, Gorai.013G051100, Gorai.013G052100, Gorai.013G053400, Gorai.013G060800, Gorai.013G061700, Gorai.013G062600, Gorai.013G065600, Gorai.013G066400, Gorai.013G067200, Gorai.013G067900, Gorai.013G070800, Gorai.013G071200, Gorai.013G071300, Gorai.013G077500, Gorai.013G080000, Gorai.013G081100, Gorai.013G083900, Gorai.013G085500, Gorai.013G090000, Gorai.013G092200, Gorai.013G095800, Gorai.013G096200, Gorai.013G096900, Gorai.013G100400,
Gorai.013G101300, Gorai.013G103100, Gorai.013G103300, Gorai.013G103800, Gorai.013G107700, Gorai.013G112400, Gorai.013G119400, Gorai.013G120500, Gorai.013G121700, Gorai.013G125100, Gorai.013G126700, Gorai.013G128000, Gorai.013G129800, Gorai.013G137700, Gorai.013G140000, Gorai.013G140800, Gorai.013G157300, Gorai.013G158000, Gorai.013G163000, Gorai.013G163300, Gorai.013G164300, Gorai.013G167100, Gorai.013G169100, Gorai.013G170600, Gorai.013G172800,
Gorai.013G173600, Gorai.013G179300, Gorai.013G181500, Gorai.013G182100, Gorai.013G182400, Gorai.013G183200, Gorai.013G184400, Gorai.013G188200, Gorai.013G189900, Gorai.013G192800, Gorai.013G193500, Gorai.013G197300, Gorai.013G197900, Gorai.013G205000, Gorai.013G205200, Gorai.013G209800, Gorai.013G210800, Gorai.013G213300, Gorai.013G215500, Gorai.013G216000, Gorai.013G217100, Gorai.013G221800, Gorai.013G222100, Gorai.013G222900, Gorai.013G226200,
Gorai.013G235500, Gorai.013G236700, Gorai.013G247800, Gorai.013G250300, Gorai.013G251100, Gorai.013G252700, Gorai.013G255400, Gorai.013G262200, Gorai.013G265300, Gorai.013G267100, Gorai.013G270700, Gorai.013G271600, Gorai.N000700, Gorai.N004100, Gorai.N006100, Gorai.N007300, Gorai.N007600, Gorai.N009300, Gorai.N023000, Gorai.N024800, Gorai.N027300
